# Glycolysis / Gluconeogenesis - Vibrio lentus
KEGG pathway vle00010
Organism: Vibrio lentus (Prokaryotes > Bacteria > other Gammaproteobacteria > Vibrio)
Projected from a reference pathway through KEGG orthologs, so not all of it need apply to this organism.
Class: Metabolism > Carbohydrate metabolism

Gluconeogenesis, oxaloacetate => fructose-6P (module M00003, complete in this genome)
1) Oxaloacetate => Phosphoenolpyruvate. ATP + Oxaloacetate <=> ADP + Phosphoenolpyruvate + CO2 (R00341, EC 4.1.1.49). Catalysed by phosphoenolpyruvate carboxykinase (ATP): pckA (ISX51_00930).
2) Phosphoenolpyruvate <=> 2-Phospho-D-glycerate. 2-Phospho-D-glycerate <=> Phosphoenolpyruvate + H2O (R00658, EC 4.2.1.11). Catalysed by enolase 1/2/3: eno (ISX51_03815).
3) 2-Phospho-D-glycerate <=> 3-Phospho-D-glycerate (R01518, EC 5.4.2.12). Catalysed by 2,3-bisphosphoglycerate-independent phosphoglycerate mutase: gpmM (ISX51_00350).
4) 3-Phospho-D-glycerate <=> 3-Phospho-D-glyceroyl phosphate. ATP + 3-Phospho-D-glycerate <=> ADP + 3-Phospho-D-glyceroyl phosphate (R01512, EC 2.7.2.3). Catalysed by phosphoglycerate kinase: ISX51_03625.
5) 3-Phospho-D-glyceroyl phosphate <=> D-Glyceraldehyde 3-phosphate. D-Glyceraldehyde 3-phosphate + Orthophosphate + NAD+ <=> 3-Phospho-D-glyceroyl phosphate + NADH + H+ (R01061, EC 1.2.1.12). Catalysed by glyceraldehyde 3-phosphate dehydrogenase (phosphorylating): gap (ISX51_06025), ISX51_20820.
6) D-Glyceraldehyde 3-phosphate <=> Glycerone phosphate (R01015, EC 5.3.1.1). Catalysed by triosephosphate isomerase (TIM): tpiA (ISX51_02790).
7) Glycerone phosphate + D-Glyceraldehyde 3-phosphate <=> D-Fructose 1,6-bisphosphate. D-Fructose 1,6-bisphosphate <=> Glycerone phosphate + D-Glyceraldehyde 3-phosphate (R01068, EC 4.1.2.13). Catalysed by fructose-bisphosphate aldolase, class II: fbaA (ISX51_03630).
8) D-Fructose 1,6-bisphosphate => D-Fructose 6-phosphate. D-Fructose 1,6-bisphosphate + H2O <=> D-Fructose 6-phosphate + Orthophosphate (R00762, EC 3.1.3.11). Catalysed by fructose-1,6-bisphosphatase II: glpX (ISX51_02765); fructose-1,6-bisphosphatase I: fbp (ISX51_02125).

Pyruvate oxidation, pyruvate => acetyl-CoA (module M00307, complete in this genome)
1) Pyruvate + Thiamin diphosphate => 2-(alpha-Hydroxyethyl)thiamine diphosphate. Pyruvate + Thiamin diphosphate <=> 2-(alpha-Hydroxyethyl)thiamine diphosphate + CO2 (R00014, EC 1.2.4.1). Catalysed by pyruvate dehydrogenase E1 component: aceE (ISX51_04090).
2) 2-(alpha-Hydroxyethyl)thiamine diphosphate + Enzyme N6-(lipoyl)lysine <=> [Dihydrolipoyllysine-residue acetyltransferase] S-acetyldihydrolipoyllysine + Thiamin diphosphate (R03270, EC 1.2.4.1). Catalysed by pyruvate dehydrogenase E1 component: aceE.
3) [Dihydrolipoyllysine-residue acetyltransferase] S-acetyldihydrolipoyllysine <=> Acetyl-CoA + Enzyme N6-(dihydrolipoyl)lysine. Acetyl-CoA + Enzyme N6-(dihydrolipoyl)lysine <=> CoA + [Dihydrolipoyllysine-residue acetyltransferase] S-acetyldihydrolipoyllysine (R02569, EC 2.3.1.12). Catalysed by pyruvate dehydrogenase E2 component (dihydrolipoyllysine-residue acetyltransferase): aceF (ISX51_04095).
- Alternative to steps 1-3: Pyruvate => Acetyl-CoA. Pyruvate + CoA + NAD+ <=> Acetyl-CoA + CO2 + NADH + H+ (R00209, EC 1.2.1.104). Catalysed by pyruvate dehydrogenase E1 component: aceE; dihydrolipoyl dehydrogenase: ISX51_02645, lpdA (ISX51_04100); pyruvate dehydrogenase E2 component (dihydrolipoyllysine-residue acetyltransferase): aceF.
4) Enzyme N6-(dihydrolipoyl)lysine <=> Enzyme N6-(lipoyl)lysine. Enzyme N6-(dihydrolipoyl)lysine + NAD+ <=> Enzyme N6-(lipoyl)lysine + NADH + H+ (R07618, EC 1.8.1.4). Catalysed by dihydrolipoyl dehydrogenase: ISX51_02645, lpdA.

Glycolysis (Embden-Meyerhof pathway), glucose => pyruvate (module M00001, partly present)
1) alpha-D-Glucose => alpha-D-Glucose 6-phosphate. Reaction R01786 or R02189 or R09085. No gene is listed for this step.
2) alpha-D-Glucose 6-phosphate <=> D-Fructose 6-phosphate (R13199, EC 5.3.1.9). Catalysed by glucose-6-phosphate isomerase: pgi (ISX51_00055).
3) D-Fructose 6-phosphate => D-Fructose 1,6-bisphosphate. ATP + D-Fructose 6-phosphate <=> ADP + D-Fructose 1,6-bisphosphate (R00756, EC 2.7.1.11). Catalysed by 6-phosphofructokinase 1: pfkA (ISX51_02795).
4) D-Fructose 1,6-bisphosphate <=> Glycerone phosphate + D-Glyceraldehyde 3-phosphate. Reaction R01068 (fbaA), as in step 7 of module M00003.
5) Glycerone phosphate <=> D-Glyceraldehyde 3-phosphate. Reaction R01015 (tpiA), as in step 6 of module M00003.
6) D-Glyceraldehyde 3-phosphate <=> 3-Phospho-D-glyceroyl phosphate. Reaction R01061 (gap, ISX51_20820), as in step 5 of module M00003.
7) 3-Phospho-D-glyceroyl phosphate <=> 3-Phospho-D-glycerate. Reaction R01512 (ISX51_03625), as in step 4 of module M00003.
8) 3-Phospho-D-glycerate <=> 2-Phospho-D-glycerate. Reaction R01518 (gpmM), as in step 3 of module M00003.
9) 2-Phospho-D-glycerate <=> Phosphoenolpyruvate. Reaction R00658 (eno), as in step 2 of module M00003.
10) Phosphoenolpyruvate => Pyruvate. ATP + Pyruvate <=> ADP + Phosphoenolpyruvate (R00200, EC 2.7.1.40). Catalysed by pyruvate kinase: pyk (ISX51_06560), pykF (ISX51_09015).

Further reactions
- alpha-D-Glucose <=> beta-D-Glucose (R01602, EC 5.1.3.3). Catalysed by aldose 1-epimerase: galM (ISX51_04770), ISX51_23625.
- alpha-D-Glucose 6-phosphate <=> beta-D-Glucose 6-phosphate (R02739, EC 5.1.3.15, 5.3.1.9). Catalysed by glucose-6-phosphate 1-epimerase: ISX51_06020; glucose-6-phosphate isomerase: pgi.
- alpha-D-Glucose 6-phosphate <=> beta-D-Fructose 6-phosphate (R02740, EC 5.3.1.9). Catalysed by glucose-6-phosphate isomerase: pgi.
- Pyruvate <=> Phosphoenolpyruvate. ATP + Pyruvate + H2O <=> AMP + Phosphoenolpyruvate + Orthophosphate (R00199, EC 2.7.9.2). Catalysed by pyruvate, water dikinase: ISX51_15675, ppsA (ISX51_21220).
- Acetate => Acetyl-CoA. ATP + Acetate + CoA <=> AMP + Diphosphate + Acetyl-CoA (R00235, EC 6.2.1.1). Catalysed by acetyl-CoA synthetase: acs (ISX51_02940).
- Acetaldehyde <=> Acetate. Acetaldehyde + NADP+ + H2O <=> Acetate + NADPH + H+ (R00711, EC 1.2.1.-). Catalysed by aldehyde dehydrogenase: ISX51_16115.
- Ethanol <=> Acetaldehyde. Ethanol + NAD+ <=> Acetaldehyde + NADH + H+ (R00754, EC 1.1.1.1). Catalysed by S-(hydroxymethyl)glutathione dehydrogenase / alcohol dehydrogenase: ISX51_16140; acetaldehyde dehydrogenase / alcohol dehydrogenase: adhE (ISX51_06140); alcohol dehydrogenase: yiaY (ISX51_20335).
- D-Glucose 1-phosphate <=> alpha-D-Glucose 6-phosphate (R00959, EC 5.4.2.2). Catalysed by phosphoglucomutase: pgm (ISX51_05645).
- D-Glucose => alpha-D-Glucose 6-phosphate. Protein N(pi)-phospho-L-histidine + D-Glucose <=> Protein histidine + alpha-D-Glucose 6-phosphate (R02738, EC 2.7.1.199). Catalysed by sugar PTS system EIIA component: crr (ISX51_05435); glucose PTS system EIICB or EIICBA component: ptsG (ISX51_06535).
- Salicin => Salicin 6-phosphate. Protein N(pi)-phospho-L-histidine + Salicin <=> Protein histidine + Salicin 6-phosphate (R04394, EC 2.7.1.-). Catalysed by sugar PTS system EIIA component: crr.
- Salicin 6-phosphate => beta-D-Glucose 6-phosphate. Salicin 6-phosphate + H2O <=> Salicyl alcohol + beta-D-Glucose 6-phosphate (R05134, EC 3.2.1.86). Catalysed by 6-phospho-beta-glucosidase: ISX51_11900; 6-phospho-beta-glucosidase: ISX51_22240.
- Arbutin => Arbutin 6-phosphate. Protein N(pi)-phospho-L-histidine + Arbutin <=> Protein histidine + Arbutin 6-phosphate (R05132, EC 2.7.1.-). Catalysed by sugar PTS system EIIA component: crr.
- Arbutin 6-phosphate => beta-D-Glucose 6-phosphate. Arbutin 6-phosphate + H2O <=> Hydroquinone + beta-D-Glucose 6-phosphate (R05133, EC 3.2.1.86). Catalysed by 6-phospho-beta-glucosidase: ISX51_11900; 6-phospho-beta-glucosidase: ISX51_22240.

Modules complete in this genome
- Glycolysis, core module involving three-carbon compounds (M00002)
- Gluconeogenesis, oxaloacetate => fructose-6P (M00003)
- Pyruvate oxidation, pyruvate => acetyl-CoA (M00307)
